# Nucleotide metabolism > deoxynucleotides > catabolism

Organism: Arabidopsis thaliana
Source: MapMan bin assignment (PLAZA 5.0)

Nucleotide metabolism > deoxynucleotides > catabolism > dCMP deaminase (1):
AT3G48540

Nucleotide metabolism > deoxynucleotides > catabolism > deoxyuridine triphosphatase (DUT) (1):
DUT1

Nucleotide metabolism > deoxynucleotides > catabolism > deoxyguanidine triphosphatase (VEN4) (2):
- AT5G40270 (HD domain-containing metal-dependent phosphohydrolase family protein)
- AT5G40290 (HD domain-containing metal-dependent phosphohydrolase family protein)

Identifier: 6.3.3
Parent bin: Nucleotide metabolism > deoxynucleotides
Child terms with annotated genes: Nucleotide metabolism > deoxynucleotides > catabolism > dCMP deaminase (1); Nucleotide metabolism > deoxynucleotides > catabolism > deoxyuridine triphosphatase (DUT) (1); Nucleotide metabolism > deoxynucleotides > catabolism > deoxyguanidine triphosphatase (VEN4) (2)
